FoF1-type ATP synthase in Methylovirgula ligni BW863

Genome GCF_004135935.1 (Alphaproteobacteria); 8 of 12 orthologous groups present.

- AtpA, FoF1-type ATP synthase, alpha subunit (COG0056; EC 7.1.2.2): CWB41_RS03710 (WP_115837229.1, 509 aa)
- AtpD, FoF1-type ATP synthase, beta subunit (COG0055; EC 7.1.2.2): CWB41_RS03700 (WP_115837231.1, 481 aa)
- AtpG, FoF1-type ATP synthase, gamma subunit (COG0224; EC 7.1.2.2): CWB41_RS03705 (WP_115837230.1, 288 aa)
- AtpH, FoF1-type ATP synthase, delta subunit (COG0712; EC 7.1.2.2): CWB41_RS03715 (WP_115837228.1, 187 aa)
- AtpC, FoF1-type ATP synthase, epsilon subunit (COG0355; EC 7.1.2.2): CWB41_RS03690 (WP_115837233.1, 133 aa)
- AtpB, FoF1-type ATP synthase, membrane subunit a (COG0356; EC 7.1.2.2): CWB41_RS00730 (WP_115835876.1, 247 aa)
- AtpF, FoF1-type ATP synthase, membrane subunit b or b' (COG0711; EC 7.1.2.2): CWB41_RS00740 (WP_115835874.1, 179 aa), CWB41_RS00745 (WP_115835873.1, 161 aa)
- AtpZ, FoF1-type ATP synthase AtpZ/Atp1/AtpQ subunit, putative Ca2+/Mg2+ transporter (COG5336; EC 7.1.2.2): CWB41_RS16300 (WP_245411203.1, 208 aa)
Not found in this genome: AtpE (COG0636), AtpI (COG3312), Atp1 (COG5756), AtpR (COG5757)
